Luteimonas sp. JM171

Carbohydrate-active enzymes of this genome, by CAZy family (locus or protein name [GenBank protein]).
Taxonomy ID: 1896164
Lineage: cellular organisms; Bacteria; Pseudomonadati; Pseudomonadota; Gammaproteobacteria; Lysobacterales; Lysobacteraceae; Luteimonas; unclassified Luteimonas
Glycoside Hydrolases (GH) in 11 proteins; GlycosylTransferases (GT) in 38 proteins; Polysaccharide Lyases (PL) in 1 proteins; Carbohydrate Esterases (CE) in 2 proteins; Carbohydrate-Binding Modules (CBM) in 9 proteins

GH3 (1): BGP89_09770 [AOH36605.1]
GH15 (1): BGP89_01725 [AOH35232.1]
GH23 (2): BGP89_00340 [AOH35000.1]; BGP89_03815 [AOH35589.1]
GH23+CBM50 (2): BGP89_11055 [AOH36822.1]; BGP89_13825 [AOH37618.2]
GH73 (1): BGP89_12240 [AOH37022.1]
GH103 (1): BGP89_02440 [AOH35354.1]
GHnc (2): BGP89_02435 [AOH35353.1]; BGP89_09670 (MltG) [AOH36590.1]
GT2 (10): BGP89_13165 [AOH37180.1]; BGP89_06980 [AOH36129.1]; BGP89_06050 [AOH35975.1]; BGP89_08535 [AOH36394.1]; BGP89_06365 [AOH36026.1]; BGP89_01915 [AOH35265.2]; BGP89_10090 [AOH36658.1]; BGP89_07720 [AOH36252.1]; BGP89_06985 [AOH36130.1]; BGP89_09985 [AOH37521.1]
GT4 (6): BGP89_08560 [AOH36399.1]; BGP89_10010 [AOH36644.1]; BGP89_10015 [AOH36645.1]; BGP89_10000 [AOH36643.1]; BGP89_02315 [AOH35333.1]; BGP89_09970 [AOH36639.1]
GT9 (1): BGP89_09530 [AOH36565.1]
GT19 (1): BGP89_13755 [AOH37281.2]
GT20 (1): BGP89_01730 [AOH35233.1]
GT28 (1): BGP89_02635 [AOH35389.1]
GT30 (1): BGP89_02300 [AOH35330.1]
GT41 (1): BGP89_00985 [AOH35110.2]
GT45+GT2 (1): BGP89_13925 (fragment) [XQU56950.1]
GT51 (4): BGP89_07715 [AOH36251.2]; BGP89_13025 [AOH37155.1]; BGP89_01420 [AOH35183.1]; BGP89_07440 [AOH36206.1]
GT119 (2): BGP89_01790 [AOH35242.1]; BGP89_02445 [AOH35355.1]
GT121 (2): BGP89_02310 [AOH35332.1]; BGP89_10030 [AOH36648.1]
GTnc (6): BGP89_06370 [AOH36027.2]; BGP89_01430 [AOH35185.1]; BGP89_01920 [AOH35266.1]; BGP89_07065 [AOH36145.1]; BGP89_01425 [AOH35184.1]; BGP89_07025 [AOH36138.2]
PLnc (1): BGP89_09960 [AOH36637.1]
CE4 (1): BGP89_10005 [AOH37522.1]
CE11 (1): BGP89_01760 [AOH35236.1]
CBM13 (1): BGP89_13900 [XQU56944.1]
CBM50 (5): BGP89_02615 [AOH35385.1]; BGP89_06345 [AOH36022.1]; BGP89_01285 [AOH35159.1]; BGP89_08440 [AOH36377.1]; BGP89_05290 [AOH35841.1]
CBM50+GH19 (1): BGP89_13145 [AOH37600.2]